L-phenylalanine degradation in Shinella fusca

Class: Amino-acid degradation. Proteins placed by automatic annotation (unreviewed entries).

Sub-pathway: acetoacetate and fumarate from L-phenylalanine
Step 4 of 6: homogentisate 1,2-dioxygenase (EC 1.13.11.5). Genes: hmgA (HNQ66_000555, A0A7W7YS54)
  homogentisate + O2 = 4-maleylacetoacetate + H(+) [RHEA:15449]
